3-deoxy-D-manno-octulosonate biosynthesis in Nitrospirillum iridis

Class: Carbohydrate biosynthesis. Proteins placed by automatic annotation (unreviewed entries).

Sub-pathway: 3-deoxy-D-manno-octulosonate from D-ribulose 5-phosphate
Step 2 of 3: 3-deoxy-8-phosphooctulonate synthase (EC 2.5.1.55). Genes: kdsA (FHS74_000949, A0A7X0EBB7)
  D-arabinose 5-phosphate + phosphoenolpyruvate + H2O = 3-deoxy-alpha-D-manno-2-octulosonate-8-phosphate + phosphate [RHEA:14053]
